Glycine cleavage in Fermentimonas caenicola

Genome GCA_000953535.1 (Bacteroidota); 5 of 5 orthologous groups present.

- GcvP1, Glycine cleavage system protein P (pyridoxal-binding), N-terminal domain (COG0403; EC 1.4.4.2): ING2E5B_1049 (CEA15802.1, 953 aa)
- GcvP2, Glycine cleavage system protein P (pyridoxal-binding), C-terminal domain (COG1003; EC 1.4.4.2): ING2E5B_1049 (CEA15802.1, 953 aa)
- GcvT, Glycine cleavage system protein T (aminomethyltransferase) (COG0404; EC 2.1.2.10): ING2E5B_1630 (CEA16378.1, 361 aa)
- GcvH, Glycine cleavage system protein H (lipoate-binding) (COG0509): ING2E5B_1211 (CEA15961.1, 126 aa)
- Lpd, Dihydrolipoyl dehydrogenase (COG1249; EC 1.8.1.4): ING2E5B_1587 (CEA16335.1, 451 aa), ING2E5B_1727 (CEA16473.1, 571 aa)
